Organism: Allium sativum
Source: MapMan bin assignment (PLAZA 5.0)

Genes assigned to this bin (6):
Asa8G00316, Asa8G02000, Asa1G04116, Asa1G04117, Asa8G00315, Asa0G03285

MapMan bin: Protein translocation > nucleus > nucleocytoplasmic transport > nuclear pore complex (NPC) > transmembrane ring > nucleoporin (GP210)
Identifier: 23.5.1.1.4.1
Parent bin: Protein translocation > nucleus > nucleocytoplasmic transport > nuclear pore complex (NPC) > transmembrane ring
